MapMan bin: Protein homeostasis > ubiquitin-proteasome system > ubiquitin-fold protein deconjugation > SUMO deconjugation > protease (OTS)
Species: Setaria viridis
Database: MapMan bin assignment (PLAZA 5.0)
Identifier: 19.2.3.2.3
Parent bin: Protein homeostasis > ubiquitin-proteasome system > ubiquitin-fold protein deconjugation > SUMO deconjugation

Genes assigned to this bin (3):
- LOC117856979 (uncharacterized LOC117856979)
- LOC117849610 (uncharacterized LOC117849610)
- LOC117852335 (ubiquitin-like-specific protease 1D)
